EMBL GEMs Pantoea ananatis LMG 20103: Threonine and Lysine Metabolism
Organism: Pantoea ananatis LMG 20103
14 reactions and 19 genes.
The model file names no subsystems; reactions are grouped by the subsystem or pathway that their identifiers have in BiGG, VMH, KEGG or MetaCyc, so a group may be only a fragment of its pathway.

1. Aspartate kinase, EC 2.7.2.4
   L-Aspartate + ATP ⇌ 4-Phospho-L-aspartate + ADP  (cytosol)
   Genes: WP_013024147.1 or WP_013024550.1 or WP_041457859.1

2. Aspartate-semialdehyde dehydrogenase, EC 1.2.1.11
   L-Aspartate 4-semialdehyde + NADP+ + Phosphate ⇌ 4-Phospho-L-aspartate + H+ + NADPH  (cytosol)
   Genes: WP_013027540.1 or WP_014594188.1

3. L-allo-threonine dehydrogenase, EC 1.1.1.381
   L-Allo-threonine + NADP+ ⇌ L-2-Amino-3-oxobutanoate + H+ + NADPH  (cytosol)
   Genes: WP_014605789.1 or WP_019105227.1

4. Homoserine dehydrogenase (NADPH), EC 1.1.1.3
   L-Homoserine + NADP+ ⇌ L-Aspartate 4-semialdehyde + H+ + NADPH  (cytosol)
   Genes: WP_013024550.1 or WP_041457859.1

5. Dihydrodipicolinate synthase
   L-Aspartate 4-semialdehyde + Pyruvate → 2,3-Dihydrodipicolinate + H+ + 2 H2O  (cytosol)
   Genes: WP_013025466.1 or WP_013027814.1 or WP_014594282.1

6. Dihydrodipicolinate reductase (NADPH), EC 1.3.1.26
   2,3-Dihydrodipicolinate + H+ + NADPH → NADP+ + 2,3,4,5-Tetrahydrodipicolinate  (cytosol)
   Genes: WP_013024567.1

7. Tetrahydrodipicolinate succinylase, EC 2.3.1.117
   H2O + Succinyl-CoA + 2,3,4,5-Tetrahydrodipicolinate → CoA + N-Succinyl-2-L-amino-6-oxoheptanedioate  (cytosol)
   Genes: WP_013024682.1

8. Succinyldiaminopimelate transaminase, EC 2.6.1.17
   2-Oxoglutarate + N-Succinyl-LL-2,6-diaminoheptanedioate ⇌ L-Glutamate + N-Succinyl-2-L-amino-6-oxoheptanedioate  (cytosol)
   Genes: WP_013025556.1 or WP_013027494.1

9. Homoserine kinase, EC 2.7.1.39
   ATP + L-Homoserine → ADP + H+ + O-Phospho-L-homoserine  (cytosol)
   Genes: WP_033770745.1

10. Threonine synthase, EC 4.2.3.1
   H2O + O-Phospho-L-homoserine → Phosphate + L-Threonine  (cytosol)
   Genes: WP_013024552.1

11. Phospho-L-threonine phosphatase (periplasmic), EC 3.1.3
   H2O + L-Threonine O-3-phosphate → Phosphate + L-Threonine  (periplasm)

12. Succinyl-diaminopimelate desuccinylase, EC 3.5.1.18
   H2O + N-Succinyl-LL-2,6-diaminoheptanedioate → LL-2,6-Diaminoheptanedioate + Succinate  (cytosol)
   Genes: WP_013026676.1

13. Diaminopimelate epimerase, EC 5.1.1.7
   LL-2,6-Diaminoheptanedioate ⇌ Meso-2,6-Diaminoheptanedioate  (cytosol)
   Genes: WP_015701292.1

14. Diaminopimelate decarboxylase, EC 4.1.1.20
   Meso-2,6-Diaminoheptanedioate + H+ → CO2 + L-Lysine  (cytosol)
   Genes: WP_019104749.1

Genes: WP_013027540.1, WP_014594188.1, WP_013024147.1, WP_013024550.1, WP_041457859.1, WP_014605789.1, WP_019105227.1, WP_019104749.1, WP_015701292.1, WP_013024567.1, WP_013025466.1, WP_013027814.1, WP_014594282.1, WP_033770745.1, WP_013026676.1, WP_013025556.1, WP_013027494.1, WP_013024682.1, WP_013024552.1